A KEGG organism pathway
Organism: Aminobacter niigataensis (Prokaryotes > Bacteria > Alphaproteobacteria > Aminobacter)
Derived from the reference map by orthology, which does not show that the pathway is active here.

Reaction sequence 1:
1) L-Serine => O-Acetyl-L-serine. L-Serine + Acetyl-CoA <=> O-Acetyl-L-serine + CoA (R00586, EC 2.3.1.30). Catalysed by serine O-acetyltransferase: cysE (AMD1_3805).
2) O-Acetyl-L-serine + Hydrogen sulfide => L-Cysteine. O-Acetyl-L-serine + Hydrogen sulfide <=> L-Cysteine + Acetate (R00897, EC 2.5.1.47). Catalysed by cysteine synthase: cysK (AMD1_0079), AMD1_3592.

Reaction sequence 2:
1) Sulfate <=> Adenylyl sulfate. ATP + Sulfate <=> Diphosphate + Adenylyl sulfate (R00529, EC 2.7.7.4). Catalysed by bifunctional enzyme CysN/CysC: nodQ (AMD1_4460); sulfate adenylyltransferase subunit 2: cysD (AMD1_4461).
2) Adenylyl sulfate => 3'-Phosphoadenylyl sulfate. ATP + Adenylyl sulfate <=> ADP + 3'-Phosphoadenylyl sulfate (R00509, EC 2.7.1.25). Catalysed by bifunctional enzyme CysN/CysC: nodQ.
3) 3'-Phosphoadenylyl sulfate => Sulfite. Thioredoxin + 3'-Phosphoadenylyl sulfate <=> Thioredoxin disulfide + Sulfite + Adenosine 3',5'-bisphosphate (R02021, EC 1.8.4.8). Catalysed by phosphoadenosine phosphosulfate reductase: cysH (AMD1_0252).
4) Sulfite <=> Hydrogen sulfide. Hydrogen sulfide + 3 NADP+ + 3 H2O <=> Sulfite + 3 NADPH + 3 H+ (R00858, EC 1.8.1.2). Catalysed by sulfite reductase (NADPH) hemoprotein beta-component: AMD1_0253.

Reaction sequence 3 (genes listed for only part of it):
1) S,S-Dimethyl-beta-propiothetin => 3-(Methylthio)propanoate. Reaction R10333. No gene is listed for this step.
2) 3-(Methylthio)propanoate => 3-(Methylthio)propanoyl-CoA. ATP + 3-(Methylthio)propanoate + CoA <=> AMP + Diphosphate + 3-(Methylthio)propanoyl-CoA (R10820, EC 6.2.1.44). Catalysed by 3-(methylthio)propionyl---CoA ligase: AMD1_1412, AMD1_1842, dmdB (AMD1_4467).
3) 3-(Methylthio)propanoyl-CoA => 3-(Methylthio)acryloyl-CoA. 3-(Methylthio)propanoyl-CoA + Acceptor <=> 3-(Methylthio)acryloyl-CoA + Reduced acceptor (R11130, EC 1.3.99.41). Catalysed by 3-(methylsulfanyl)propanoyl-CoA dehydrogenase: dmdC (AMD1_4555), dmdC (AMD1_4943).
4) 3-(Methylthio)acryloyl-CoA => Methanethiol + Acetaldehyde. Reaction R10936. No gene is listed for this step.

Further reactions:
- 3'-Phosphoadenylyl sulfate => Adenylyl sulfate. 3'-Phosphoadenylyl sulfate + H2O <=> Adenylyl sulfate + Orthophosphate (R00508, EC 3.1.3.7). Catalysed by 3'(2'), 5'-bisphosphate nucleotidase: cysQ (AMD1_4459).
- O-Succinyl-L-homoserine + Hydrogen sulfide => Succinate + L-Homocysteine. O-Succinyl-L-homoserine + Hydrogen sulfide <=> L-Homocysteine + Succinate (R01288, EC 2.5.1.48, 2.5.1.-). Catalysed by cystathionine gamma-synthase: metB (AMD1_PA0138); O-succinylhomoserine sulfhydrylase: metZ (AMD1_4919).
- Sulfite => Sulfate. Sulfite + Quinone + H2O <=> Sulfate + Hydroquinone (R11487, EC 1.8.5.6). Catalysed by sulfite dehydrogenase (quinone) subunit SoeA: AMD1_2960; sulfite dehydrogenase (quinone) subunit SoeB: AMD1_2961; sulfite dehydrogenase (quinone) subunit SoeC: AMD1_2962.
- Thiosulfate => Sulfite. Thiosulfate + Cyanide ion <=> Sulfite + Thiocyanate (R01931, EC 2.8.1.1). Catalysed by thiosulfate/3-mercaptopyruvate sulfurtransferase: cysA (AMD1_2155), sseA (AMD1_3590).
- L-Homoserine => O-Succinyl-L-homoserine. Succinyl-CoA + L-Homoserine <=> CoA + O-Succinyl-L-homoserine (R01777, EC 2.3.1.46). Catalysed by homoserine O-acetyltransferase/O-succinyltransferase: metX (AMD1_1671); homoserine O-succinyltransferase/O-acetyltransferase: metAA (AMD1_1712).
- Alkanesulfonate => Sulfite. Alkanesulfonate + Reduced FMN + Oxygen <=> Aldehyde + FMN + Sulfite + H2O (R07210, EC 1.14.14.5). Catalysed by FMN reductase: AMD1_PA0075; alkanesulfonate monooxygenase: ssuD (AMD1_2805).
- Methanesulfonic acid => Sulfite. Methanesulfonic acid + Reduced FMN + Oxygen <=> FMN + Sulfite + H2O + Formaldehyde (R10206, EC 1.14.14.34, 1.14.14.5). Catalysed by FMN reductase: AMD1_PA0075; alkanesulfonate monooxygenase: ssuD.

Other genes on the map:
- cysP (AMD1_2811): thiosulfate/sulfate ABC transporter periplasmic binding protein CysP [K02048]
- sbp (AMD1_2628): sulfate/thiosulfate ABC transporter periplasmic binding protein Sbp [K23163]
- cysU (AMD1_2627): sulfate/thiosulfate ABC transporter inner membrane subunit CysU [K02046]
- cysU (AMD1_2810): sulfate/thiosulfate ABC transporter inner membrane subunit CysU [K02046]
- cysW (AMD1_2626): sulfate/thiosulfate ABC transporter inner membrane subunit CysW [K02047]
- cysW (AMD1_2809): sulfate/thiosulfate ABC transporter inner membrane subunit CysW [K02047]
- cysA (AMD1_2625): Sulfate/thiosulfate import ATP-binding protein CysA [K02045; EC 7.3.2.3]
- cysA (AMD1_2808): sulfate/thiosulfate ABC transporter ATP binding subunit [K02045; EC 7.3.2.3]
- tauA (AMD1_0462): taurine ABC transporter periplasmic binding protein [K15551]
- tauA (AMD1_PA0152): Sulfate starvation-induced protein 1 [K15551]
- tauC (AMD1_0460): taurine ABC transporter membrane subunit [K15552]
- tauC (AMD1_PA0150): taurine ABC transporter membrane subunit [K15552]
- tauB (AMD1_0461): taurine ABC transporter ATP binding subunit [K10831; EC 7.6.2.7]
- tauB (AMD1_PA0151): taurine ABC transporter ATP binding subunit [K10831; EC 7.6.2.7]

Name of this pathway: Sulfur metabolism - Aminobacter niigataensis
KEGG pathway anj00920
Class: Metabolism > Energy metabolism

Modules complete in this genome:
- Cysteine biosynthesis, serine => cysteine (M00021)
